# Parathyroid hormone synthesis, secretion and action - Galeopterus variegatus (Sunda flying lemur)
KEGG pathway gvr04928
Organism: Galeopterus variegatus (Sunda flying lemur) (Eukaryotes > Animals > Mammals > Dermoptera)
The steps and any description are KEGG's general ones. This genome's genes are matched to them by orthology.
Class: Organismal Systems > Endocrine system

Parathyroid hormone (PTH) is a key regulator of calcium and phosphorus homeostasis. The principal regulators of PTH secretion are extracellular ionized calcium (Ca2+) and 1,25-dihydroxyvitamin D (1,25(OH)2D3). Under conditions of dietary Ca restriction, a decrement in serum Ca concentration induces release of PTH from the parathyroid gland. PTH acts on bone and kidney to stimulate bone turnover, increase the circulating levels of 1,25(OH)2D3 and calcium and inhibit the reabsorption of phosphate from the glomerular filtrate. This hormone exerts its actions via binding to the PTH/PTH-related peptide receptor (PTH1R). PTH1R primarily activates two sub-types of heterotrimeric Gproteins: Gs and Gq , which in turn regulate the activity of adenylyl cyclases and phospholipase C (PLC) that control the flow of cAMP/PKA and IP/PKC signaling cascades, respectively.

Interactions and regulation (reference wiring, genes placed by orthology)
Calcium cation activates CASR.
CASR activates GNAI3/GNAI1/GNAI2 and GNAQ/103604359 [GNA11].
GNAI3/GNAI1/GNAI2 inhibits ADCY1 group (ADCY1, ADCY2, ADCY3, ADCY4, ADCY5, ADCY6, ADCY7, ADCY8, ADCY9, 103583204 [ADCY7]).
ADCY1 group activates 3',5'-Cyclic AMP.
GNAQ/103604359 [GNA11] activates PLCB3 group (PLCB3, PLCB1, PLCB4, 103588545 [PLCB], 103591300 [PLCB]).
PLCB3 group activates D-myo-Inositol 1,4,5-trisphosphate.
D-myo-Inositol 1,4,5-trisphosphate activates ITPR1/103597698 [ITPR3].
GCM2/GCM1 induces expression of PTH.
MAFB induces expression of PTH.
GATA3 induces expression of PTH.
SP1 induces expression of PTH.
FGF23 activates FGFR1.
FGFR1 binds KL.
Calcitriol activates VDR.
VDR represses expression of PTH.
MAPK1/MAPK3 activates EGR1.
EGR1 represses expression of PTH.
The complex of FGFR1 + KL indirectly activates MAPK1/MAPK3.
MAPK1/MAPK3 activates SGK1 by phosphorylation.
MAPK1/MAPK3 indirectly inhibits 103588480 [CYP27B1]/103609177 [CYP27B1].
MAPK1/MAPK3 indirectly activates 103588022 [CYP24A1].
SGK1 activates WNK4 group (WNK4, WNK2, WNK1, 103607174 [WNK]) and NHERF1 by phosphorylation.
WNK4 group activates TRPV5 and OXSR1/STK39 by phosphorylation.
OXSR1/STK39 activates SLC12A3 by phosphorylation.
Calcium cation activates PRKCA group (PRKCA, PRKCB, PRKCG, 103583388 [PRKCG]).
PRKCA group activates TRPV5 and NHERF1 by phosphorylation.
SLC34A3/SLC34A2/SLC34A1 binds NHERF1.
PTH activates PTH1R.
PTH1R activates ARRB2/ARRB1, GNAQ/103604359 [GNA11], GNAS/103608866 [GNAS], GNA12/GNA13 and GNAI3/GNAI1/GNAI2.
PLCB3 group activates Diacylglycerol.
Diacylglycerol activates PRKCA group.
GNA12/GNA13 activates ARHGEF1/ARHGEF11/AKAP13.
ARHGEF1/ARHGEF11/AKAP13 activates RHOA.
RHOA activates PLD2/103609225 [PLD1_2].
GNAS/103608866 [GNAS] activates ADCY1 group.
3',5'-Cyclic AMP activates PRKACA/PRKACB.
PRKACA/PRKACB indirectly activates 103588480 [CYP27B1]/103609177 [CYP27B1].
PRKACA/PRKACB indirectly inhibits 103588022 [CYP24A1] and MEF2A/MEF2C/MEF2D.
PRKACA/PRKACB activates TRPV5, NHERF1, 103592687 [EGD2], CREB1 group (CREB1, ATF2, CREB3L2, CREB3L4, CREB3L1, CREB3, CREB3L3, ATF4, CREB5, ATF6B, 103584009 [CREB3]) and RUNX2 by phosphorylation.
PRKACA/PRKACB indirectly induces expression of NR4A2.
NR4A2 induces expression of FGF23.
MEF2A/MEF2C/MEF2D induces expression of SOST.
RUNX2 induces expression of MMP13.
CREB1 group induces expression of TNFSF11, BCL2, CDKN1A and FOS.
ARRB2/ARRB1 activates ARAF/BRAF/RAF1.
ARAF/BRAF/RAF1 activates MAP2K1 by phosphorylation.
MAP2K1 activates MAPK1/MAPK3 by phosphorylation.
GNAI3/GNAI1/GNAI2 activates MMP14 group (MMP14, MMP15, MMP16, MMP17, MMP24, MMP25).
MMP14 group activates HBEGF.
HBEGF activates EGFR/103604776 [EGFR].
EGFR/103604776 [EGFR] indirectly activates MAPK1/MAPK3.
PTHLH activates PTH1R.
The complex of 103592687 [EGD2] + 103583578 [JUND] induces expression of BGLAP and LRP5/LRP6.
FOS binds RUNX2.

Genes
PLD2 (103588418): phospholipase D2 [K01115; EC 3.1.4.4]
103609225: phospholipase D1 [K01115; EC 3.1.4.4]
BCL2 (103606686): apoptosis regulator Bcl-2 [K02161]
PRKCA (103599847): protein kinase C alpha type [K02677; EC 2.7.11.13]
LRP5 (103588008): low-density lipoprotein receptor-related protein 5 [K03068]
LRP6 (103594136): low-density lipoprotein receptor-related protein 6 [K03068]
103592687: nascent polypeptide-associated complex subunit alpha, muscle-specific form-like [K03626]
PRKACA (103585135): cAMP-dependent protein kinase catalytic subunit alpha isoform X1 [K04345; EC 2.7.11.11]
PRKACB (103589593): cAMP-dependent protein kinase catalytic subunit beta isoform X1 [K04345; EC 2.7.11.11]
GNA12 (103585712): guanine nucleotide-binding protein subunit alpha-12 [K04346]
EGFR (103595295): epidermal growth factor receptor [K04361; EC 2.7.10.1]
103604776: epidermal growth factor receptor-like [K04361; EC 2.7.10.1]
FGFR1 (103598755): fibroblast growth factor receptor 1 [K04362; EC 2.7.10.1]
BRAF (103596180): serine/threonine-protein kinase B-raf isoform X1 [K04365; EC 2.7.11.1]
RAF1 (103590618): RAF proto-oncogene serine/threonine-protein kinase [K04366; EC 2.7.11.1]
MAP2K1 (103596129): dual specificity mitogen-activated protein kinase kinase 1 [K04368; EC 2.7.12.2]
MAPK1 (103592192): mitogen-activated protein kinase 1 [K04371; EC 2.7.11.24]
MAPK3 (103600324): mitogen-activated protein kinase 3 [K04371; EC 2.7.11.24]
ATF4 (103599295): cyclic AMP-dependent transcription factor ATF-4 [K04374]
FOS (103605891): proto-oncogene c-Fos [K04379]
ARRB2 (103588410): beta-arrestin-2 [K04439]
ARRB1 (103598410): beta-arrestin-1 [K04439]
103583578: transcription factor jun-D [K04449]
ATF2 (103605275): cyclic AMP-dependent transcription factor ATF-2 isoform X1 [K04450]
MEF2C (103586448): myocyte-specific enhancer factor 2C isoform X1 [K04454]
RHOA (103584948): transforming protein RhoA [K04513]
PTH1R (103591234): parathyroid hormone/parathyroid hormone-related peptide receptor isoform X1 [K04585]
CASR (103606565): extracellular calcium-sensing receptor [K04612]
GNAI3 (103585560): guanine nucleotide-binding protein G(k) subunit alpha [K04630]
GNAI1 (103588331): guanine nucleotide-binding protein G(i) subunit alpha-1 [K04630]
GNAI2 (103593713): guanine nucleotide-binding protein G(i) subunit alpha-2 isoform X1 [K04630]
GNAS (103608810): guanine nucleotide-binding protein G(s) subunit alpha isoforms XLas isoform X1 [K04632]
103608866: neuroendocrine secretory protein 55 [K04632]
GNAQ (103587098): guanine nucleotide-binding protein G(q) subunit alpha [K04634]
103604359: guanine nucleotide-binding protein subunit alpha-11 [K04635]
GNA13 (103587812): guanine nucleotide-binding protein subunit alpha-13 [K04639]
SP1 (103592813): transcription factor Sp1 [K04684]
ITPR1 (103598637): inositol 1,4,5-trisphosphate receptor type 1 [K04958]
103597698: inositol 1,4,5-trisphosphate receptor type 3 [K04960]
TRPV5 (103602390): transient receptor potential cation channel subfamily V member 5 [K04974]
PTH (103599495): parathyroid hormone [K05261]
TNFSF11 (103608964): tumor necrosis factor ligand superfamily member 11 [K05473]
PLCB3 (103586228): 1-phosphatidylinositol 4,5-bisphosphate phosphodiesterase beta-3 [K05858; EC 3.1.4.11]
103588545: 1-phosphatidylinositol 4,5-bisphosphate phosphodiesterase beta-2-like [K05858; EC 3.1.4.11]
103591300: 1-phosphatidylinositol 4,5-bisphosphate phosphodiesterase beta-2 isoform X1 [K05858; EC 3.1.4.11]
PLCB1 (103596484): LOW QUALITY PROTEIN: 1-phosphatidylinositol 4,5-bisphosphate phosphodiesterase beta-1 [K05858; EC 3.1.4.11]
PLCB4 (103606378): 1-phosphatidylinositol 4,5-bisphosphate phosphodiesterase beta-4 [K05858; EC 3.1.4.11]
CREB1 (103586701): cyclic AMP-responsive element-binding protein 1 isoform X1 [K05870]
CDKN1A (103607313): cyclin-dependent kinase inhibitor 1 [K06625]
103588022: 1,25-dihydroxyvitamin D(3) 24-hydroxylase, mitochondrial [K07436; EC 1.14.15.16]
103588480: 25-hydroxyvitamin D-1 alpha hydroxylase, mitochondrial [K07438; EC 1.14.15.18]
103609177: 25-hydroxyvitamin D-1 alpha hydroxylase, mitochondrial-like [K07438; EC 1.14.15.18]
MMP14 (103585554): matrix metalloproteinase-14 [K07763; EC 3.4.24.80]
MMP13 (103600375): matrix metalloproteinase-13 (collagenase 3) [K07994; EC 3.4.24.-]
MMP15 (103592278): matrix metalloproteinase-15 (membrane-inserted) [K07995; EC 3.4.24.-]
MMP16 (103593766): matrix metalloproteinase-16 [K07996; EC 3.4.24.-]
MMP17 (103592033): matrix metalloproteinase-17 (membrane-inserted) [K07997; EC 3.4.24.-]
MMP24 (103589470): matrix metalloproteinase-24 (membrane-inserted) [K08002; EC 3.4.24.-]
MMP25 (103585364): matrix metalloproteinase-25 (membrane-inserted) [K08003; EC 3.4.24.-]
ADCY1 (103599611): adenylate cyclase type 1 [K08041; EC 4.6.1.1]
ADCY2 (103597918): adenylate cyclase type 2 [K08042; EC 4.6.1.1]
ADCY3 (103588815): adenylate cyclase type 3 [K08043; EC 4.6.1.1]
ADCY4 (103590144): adenylate cyclase type 4 isoform X1 [K08044; EC 4.6.1.1]
ADCY5 (103588664): adenylate cyclase type 5 [K08045; EC 4.6.1.1]
ADCY6 (103588863): adenylate cyclase type 6 [K08046; EC 4.6.1.1]
103583204: adenylate cyclase type 7-like [K08047; EC 4.6.1.1]
ADCY7 (103594947): adenylate cyclase type 7 [K08047; EC 4.6.1.1]
ADCY8 (103591872): adenylate cyclase type 8 [K08048; EC 4.6.1.1]
ADCY9 (103591384): adenylate cyclase type 9 [K08049; EC 4.6.1.1]
HBEGF (103591797): proheparin-binding EGF-like growth factor [K08523]
RXRA (103591675): retinoic acid receptor RXR-alpha [K08524]
RXRB (103597936): retinoic acid receptor RXR-beta isoform X1 [K08525]
RXRG (103607349): retinoic acid receptor RXR-gamma [K08526]
VDR (103595446): vitamin D3 receptor isoform X1 [K08539]
NR4A2 (103586330): nuclear receptor subfamily 4 group A member 2 [K08558]
OXSR1 (103602137): serine/threonine-protein kinase OSR1 [K08835; EC 2.7.11.1]
STK39 (103607510): STE20/SPS1-related proline-alanine-rich protein kinase [K08835; EC 2.7.11.1]
ARAF (103594183): serine/threonine-protein kinase A-Raf [K08845; EC 2.7.11.1]
WNK4 (103589851): serine/threonine-protein kinase WNK4 isoform X1 [K08867; EC 2.7.11.1]
WNK2 (103593256): serine/threonine-protein kinase WNK2 [K08867; EC 2.7.11.1]
WNK1 (103594461): serine/threonine-protein kinase WNK1 isoform X1 [K08867; EC 2.7.11.1]
103607174: LOW QUALITY PROTEIN: serine/threonine-protein kinase WNK3-like [K08867; EC 2.7.11.1]
MAFB (103605085): transcription factor MAFB [K09036]
CREB5 (103595172): cyclic AMP-responsive element-binding protein 5 isoform X1 [K09047]
103584009: cyclic AMP-responsive element-binding protein 3 [K09048]
CREB3L2 (103585217): cyclic AMP-responsive element-binding protein 3-like protein 2 [K09048]
CREB3L4 (103586347): cyclic AMP-responsive element-binding protein 3-like protein 4 isoform X1 [K09048]
CREB3L1 (103588716): cyclic AMP-responsive element-binding protein 3-like protein 1 [K09048]
CREB3 (103594556): cyclic AMP-responsive element-binding protein 3 [K09048]
CREB3L3 (103600172): cyclic AMP-responsive element-binding protein 3-like protein 3 isoform X1 [K09048]
ATF6B (103603638): cyclic AMP-dependent transcription factor ATF-6 beta isoform X1 [K09049]
EGR1 (103590540): early growth response protein 1 [K09203]
MEF2A (103586930): MADS-box transcription enhancer factor 2A [K09260]
MEF2D (103588745): MADS-box transcription enhancer factor 2D [K09262]
RUNX2 (103581869): runt-related transcription factor 2 [K09278]
ARHGEF1 (103586090): rho guanine nucleotide exchange factor 1 [K12330]
ARHGEF11 (103588508): rho guanine nucleotide exchange factor 11 isoform X1 [K12331]
PDE4A (103581214): cAMP-specific 3',5'-cyclic phosphodiesterase 4A isoform X1 [K13293; EC 3.1.4.53]
PDE4C (103581798): cAMP-specific 3',5'-cyclic phosphodiesterase 4C [K13293; EC 3.1.4.53]
PDE4D (103586297): cAMP-specific 3',5'-cyclic phosphodiesterase 4D isoform X1 [K13293; EC 3.1.4.53]
PDE4B (103590965): cAMP-specific 3',5'-cyclic phosphodiesterase 4B isoform X1 [K13293; EC 3.1.4.53]
103597102: cAMP-specific 3',5'-cyclic phosphodiesterase 4C-like [K13293; EC 3.1.4.53]
SGK1 (103596668): serine/threonine-protein kinase Sgk1 isoform X1 [K13302; EC 2.7.11.1]
NHERF1 (103603693): sodium/hydrogen exchange regulatory cofactor NHE-RF1 [K13365]
SLC12A3 (103590502): solute carrier family 12 member 3 [K14426]
SLC34A3 (103593504): sodium-dependent phosphate transport protein 2C [K14683]
SLC34A2 (103594033): sodium-dependent phosphate transport protein 2B [K14683]
SLC34A1 (103594908): sodium-dependent phosphate transport protein 2A [K14683]
KL (103610199): klotho [K14756; EC 3.2.1.31]
AKAP13 (103588345): A-kinase anchor protein 13 [K16529]
SOST (103591850): sclerostin [K16834]
GATA3 (103589374): trans-acting T-cell-specific transcription factor GATA-3 [K17895]
PRKCB (103592574): protein kinase C beta type isoform X1 [K19662; EC 2.7.11.13]
103583388: protein kinase C gamma type [K19663; EC 2.7.11.13]
PRKCG (103599669): protein kinase C gamma type [K19663; EC 2.7.11.13]
GCM2 (103608505): chorion-specific transcription factor GCM [K21598]
GCM1 (103608731): chorion-specific transcription factor GCM [K21598]
FGF23 (103603960): fibroblast growth factor 23 [K22428]
PTHLH (103607508): parathyroid hormone-related hormone [K22608]
BGLAP (103588829): osteocalcin [K22609]
